# Lipid metabolism > glycerolipid biosynthesis > phosphatidate > lyso-glycerophospholipid acyltransferase

Organism: Schrenkiella parvula
Source: MapMan bin assignment (PLAZA 5.0)

Genes assigned to this bin (2):
- Sp5g33750
- SpUn0074_0060

Identifier: 5.2.1.5
Parent bin: Lipid metabolism > glycerolipid biosynthesis > phosphatidate
